# Degradation of flavonoids - Methylocapsa polymorpha
KEGG pathway mpol00946
Organism: Methylocapsa polymorpha (Prokaryotes > Bacteria > Alphaproteobacteria > Methylocapsa)
Derived from the reference map by orthology, which does not show that the pathway is active here.
Class: Metabolism > Biosynthesis of other secondary metabolites

Reactions
- Daidzin => Daidzein. Daidzin + H2O <=> Daidzein + beta-D-Glucose (R13051, EC 3.2.1.21). Catalysed by beta-glucosidase: RZS28_17680.
- Genistin => Genistein. Genistin + H2O <=> Genistein + beta-D-Glucose (R13052, EC 3.2.1.21). Catalysed by beta-glucosidase: RZS28_17680.
- Isoquercitrin => Quercetin. Isoquercitrin + H2O <=> Quercetin + beta-D-Glucose (R13065, EC 3.2.1.21). Catalysed by beta-glucosidase: RZS28_17680.
- Naringenin 7-O-beta-D-glucoside => Naringenin. Naringenin 7-O-beta-D-glucoside + H2O <=> Naringenin + beta-D-Glucose (R13081, EC 3.2.1.21). Catalysed by beta-glucosidase: RZS28_17680.
